Organism: Phyllostachys edulis
Source: MapMan bin assignment (PLAZA 5.0)

Component eIF4E (2):
PH02Gene20446, PH02Gene39009

Component eIF4G (3):
PH02Gene02015, PH02Gene07028, PH02Gene18096

MapMan bin: Protein biosynthesis > translation initiation > mRNA loading > eIF4F mRNA unwinding complex
Identifier: 17.4.2.3
Parent bin: Protein biosynthesis > translation initiation > mRNA loading
Child terms with annotated genes: Protein biosynthesis > translation initiation > mRNA loading > eIF4F mRNA unwinding complex > component eIF4E (2); Protein biosynthesis > translation initiation > mRNA loading > eIF4F mRNA unwinding complex > component eIF4G (3)
